Bacterial chemotaxis - Paucibacter sediminis
KEGG pathway pais02030
Organism: Paucibacter sediminis (Prokaryotes > Bacteria > Betaproteobacteria > Roseateles)
The steps and any description are KEGG's general ones. This genome's genes are matched to them by orthology.
Only part of this genome's gene assignments is listed here.
Class: Cellular Processes > Cell motility

Interactions and regulation (reference wiring, genes placed by orthology):
PFX98_15295 [cheA] activates cheY group (cheY, PFX98_10855 [cheY], PFX98_15300 [cheY], PFX98_17365 [cheY]) and PFX98_22945 [cheB] by phosphorylation.
PFX98_22945 [cheB] activates and inhibits PFX98_00005 [mcp] group (PFX98_00005 [mcp], PFX98_01470 [mcp], PFX98_01980 [mcp], PFX98_02665 [mcp], PFX98_03665 [mcp], PFX98_05230 [mcp], PFX98_07175 [mcp], PFX98_08125 [mcp], PFX98_08140 [mcp], PFX98_08750 [mcp], PFX98_09000 [mcp], PFX98_11970 [mcp], PFX98_12200 [mcp], PFX98_12480 [mcp], PFX98_12505 [mcp], PFX98_13340 [mcp], PFX98_14325 [mcp], PFX98_14835 [mcp], PFX98_15275 [mcp], PFX98_15280 [mcp], PFX98_15290 [mcp], PFX98_15520 [mcp], PFX98_16390 [mcp], PFX98_17035 [mcp], PFX98_22100 [mcp], PFX98_22145 [mcp], PFX98_23125 [mcp], PFX98_23995 [mcp], PFX98_24120 [mcp]) and PFX98_10025 [aer]/PFX98_12495 [aer] by demethylation.
PFX98_10025 [aer]/PFX98_12495 [aer] activates the complex of PFX98_08135 [cheW] group (PFX98_08135 [cheW], PFX98_11975 [cheW], PFX98_13450 [cheW], PFX98_15285 [cheW]) + PFX98_15295 [cheA].
PFX98_00005 [mcp] group activates the complex of PFX98_08135 [cheW] group + PFX98_15295 [cheA].
cheY group acts indirectly on the complex of fliN/PFX98_21310 [fliN] + fliM/PFX98_21305 [fliM] + fliG/PFX98_21290 [fliG].
The complex of fliN/PFX98_21310 [fliN] + fliM/PFX98_21305 [fliM] + fliG/PFX98_21290 [fliG] acts indirectly on the complex of motA + motB/PFX98_21235 [motB].
cheD activates PFX98_00005 [mcp] group and PFX98_10025 [aer]/PFX98_12495 [aer].
PFX98_22935 [cheR] activates and inhibits PFX98_00005 [mcp] group and PFX98_10025 [aer]/PFX98_12495 [aer] by methylation.
PFX98_15490 [cheZ] inhibits cheY group by dephosphorylation.
fliN/PFX98_21310 [fliN] inhibits cheY group by dephosphorylation.
Maltose activates malE.
D-Ribose activates PFX98_07775 [rbsB].

Genes:
PFX98_22935: chemotaxis protein CheR [K00575; EC 2.1.1.80]
fliG (PFX98_15390): (GenBank) flagellar motor switch protein FliG [K02410]
PFX98_21290: FliG C-terminal domain-containing protein [K02410]
fliM (PFX98_15360): (GenBank) flagellar motor switch protein FliM [K02416]
PFX98_21305: FliM/FliN family flagellar motor C-terminal domain-containing protein [K02416]
fliN (PFX98_15355): (GenBank) flagellar motor switch protein FliN [K02417]
PFX98_21310: FliM/FliN family flagellar motor switch protein [K02417]
motA (PFX98_15475): (GenBank) flagellar motor stator protein MotA [K02556]
motA (PFX98_21240): (GenBank) flagellar motor stator protein MotA [K02556]
motB (PFX98_15480): (GenBank) flagellar motor protein MotB [K02557]
PFX98_21235: flagellar motor protein MotB [K02557]
PFX98_00005: methyl-accepting chemotaxis protein [K03406]
PFX98_01470: methyl-accepting chemotaxis protein [K03406]
PFX98_01980: methyl-accepting chemotaxis protein [K03406]
PFX98_02665: methyl-accepting chemotaxis protein [K03406]
PFX98_03665: methyl-accepting chemotaxis protein [K03406]
PFX98_05230: methyl-accepting chemotaxis protein [K03406]
PFX98_07175: methyl-accepting chemotaxis protein [K03406]
PFX98_08125: methyl-accepting chemotaxis protein [K03406]
PFX98_08140: methyl-accepting chemotaxis protein [K03406]
PFX98_08750: methyl-accepting chemotaxis protein [K03406]
PFX98_09000: methyl-accepting chemotaxis protein [K03406]
PFX98_11970: methyl-accepting chemotaxis protein [K03406]
PFX98_12200: methyl-accepting chemotaxis protein [K03406]
PFX98_12480: methyl-accepting chemotaxis protein [K03406]
PFX98_12505: methyl-accepting chemotaxis protein [K03406]
PFX98_13340: methyl-accepting chemotaxis protein [K03406]
PFX98_14325: methyl-accepting chemotaxis protein [K03406]
PFX98_14835: methyl-accepting chemotaxis protein [K03406]
PFX98_15275: methyl-accepting chemotaxis protein [K03406]
PFX98_15280: methyl-accepting chemotaxis protein [K03406]
PFX98_15290: methyl-accepting chemotaxis protein [K03406]
PFX98_15520: methyl-accepting chemotaxis protein [K03406]
PFX98_16390: methyl-accepting chemotaxis protein [K03406]
PFX98_17035: methyl-accepting chemotaxis protein [K03406]
PFX98_22100: methyl-accepting chemotaxis protein [K03406]
PFX98_22145: methyl-accepting chemotaxis protein [K03406]
PFX98_23125: methyl-accepting chemotaxis protein [K03406]
PFX98_23995: methyl-accepting chemotaxis protein [K03406]
PFX98_24120: methyl-accepting chemotaxis protein [K03406]
PFX98_15295: chemotaxis protein CheW [K03407; EC 2.7.13.3]
PFX98_08135: chemotaxis protein CheW [K03408]
PFX98_11975: chemotaxis protein CheW [K03408]
PFX98_13450: chemotaxis protein CheW [K03408]
PFX98_15285: chemotaxis protein CheW [K03408]
cheD (PFX98_22940): (GenBank) chemoreceptor glutamine deamidase CheD [K03411; EC 3.5.1.44]
PFX98_22945: chemotaxis response regulator protein-glutamate methylesterase [K03412; EC 3.1.1.61, 3.5.1.44]
PFX98_10855: response regulator [K03413]
PFX98_15300: response regulator [K03413]
cheY (PFX98_15485): (GenBank) chemotaxis response regulator CheY [K03413]
PFX98_17365: response regulator transcription factor [K03413]
PFX98_15490: protein phosphatase CheZ [K03414]
PFX98_10025: methyl-accepting chemotaxis protein [K03776]
PFX98_12495: methyl-accepting chemotaxis protein [K03776]
malE (PFX98_16570): maltose/maltodextrin transport system substrate-binding protein [K10108]
malE (PFX98_16625): maltose/maltodextrin transport system substrate-binding protein [K10108]
PFX98_07775: substrate-binding domain-containing protein [K10439]
